Heme O biosynthesis in Methylorubrum extorquens AM1

Class: Porphyrin-containing compound metabolism. Proteins placed by automatic annotation (unreviewed entries).

Sub-pathway: heme O from protoheme
Step 1 of 1: heme o synthase (EC 2.5.1.141). Genes: coxE (MexAM1_META1p3472, C5AYB0)
  heme b + (2E,6E)-farnesyl diphosphate + H2O = Fe(II)-heme o + diphosphate [RHEA:28070]
